Organism: Asbolus verrucosus. Proteins placed by automatic annotation (unreviewed entries).

Sub-pathway: glutaryl-CoA from L-lysine
Step 1 of 6: saccharopine dehydrogenase (NAD(+), L-glutamate-forming) (EC 1.5.1.9); saccharopine dehydrogenase (NADP(+), L-lysine-forming) (EC 1.5.1.8). Genes: BDFB_004233 (A0A482VNR0)
  L-saccharopine + NAD(+) + H2O = (S)-2-amino-6-oxohexanoate + L-glutamate + NADH + H(+) [RHEA:24520]
  L-saccharopine + NADP(+) + H2O = L-lysine + 2-oxoglutarate + NADPH + H(+) [RHEA:19373]

Not placed at a step:
Other members. Genes: BDFB_011429 (A0A482WCS4)

Pathway: L-lysine degradation via saccharopine pathway (amino-acid degradation) in Asbolus verrucosus.
